# Glycerolipid metabolism - Neptunomonas japonica
KEGG pathway njp00561
Organism: Neptunomonas japonica (Prokaryotes > Bacteria > other Gammaproteobacteria > Neptunomonas)
Derived from the reference map by orthology, which does not show that the pathway is active here.
Only part of this genome's gene assignments is listed here.
Class: Metabolism > Lipid metabolism

Reactions
sn-Glycerol 3-phosphate => 1-Acyl-sn-glycerol 3-phosphate. sn-Glycerol 3-phosphate + Acyl-CoA <=> 1-Acyl-sn-glycerol 3-phosphate + CoA (R00851, EC 2.3.1.15). Catalysed by glycerol-3-phosphate O-acyltransferase: plsB (NEJAP_2881).
1-Acyl-sn-glycerol 3-phosphate => Phosphatidate. Phosphatidate + CoA <=> 1-Acyl-sn-glycerol 3-phosphate + Acyl-CoA (R02241, EC 2.3.1.51). Catalysed by 1-acyl-sn-glycerol-3-phosphate acyltransferase: plsC (NEJAP_3380).
1,2-Diacyl-sn-glycerol => Phosphatidate. ATP + 1,2-Diacyl-sn-glycerol <=> ADP + Phosphatidate (R02240, EC 2.7.1.107). Catalysed by diacylglycerol kinase (ATP): dgkA (NEJAP_1183).
D-Glyceraldehyde <=> D-Glycerate. D-Glyceraldehyde + NAD+ + H2O <=> D-Glycerate + NADH + H+ (R01752, EC 1.2.1.3). Catalysed by aldehyde dehydrogenase (NAD+): NEJAP_1805, NEJAP_2452.
D-Glycerate => 3-Phospho-D-glycerate. ATP + D-Glycerate <=> ADP + 3-Phospho-D-glycerate (R01514, EC 2.7.1.31). Catalysed by D-glycerate 3-kinase: NEJAP_3123.
Acyl-[acyl-carrier protein] => Acyl phosphate. Acyl-[acyl-carrier protein] + Orthophosphate <=> Acyl phosphate + Acyl-carrier protein (R12240, EC 2.3.1.274). Catalysed by phosphate acyltransferase: plsX (NEJAP_1351).
